Chromatin organisation > nucleosome remodeling > ISWI chromatin remodeling complexes > ISWI-CDM complex > component DDP
Oryza sativa ssp. indica, MapMan bin assignment (PLAZA 5.0)

Identifier: 12.4.2.2.1
Parent bin: Chromatin organisation > nucleosome remodeling > ISWI chromatin remodeling complexes > ISWI-CDM complex

Genes assigned to this bin (2):
- OsR498G0714898800.01
- OsR498G1119415600.01
